Peptidoglycan biosynthesis in Polaribacter aquimarinus

Class: Cell wall biogenesis. Proteins placed by automatic annotation (unreviewed entries).

Member: D-alanine--D-alanine ligase (EC 6.3.2.4). Genes: ddl (DIS07_00980, A0A2U2JDL8)
  2 D-alanine + ATP = D-alanyl-D-alanine + ADP + phosphate + H(+) [RHEA:11224]
Member: UDP-N-acetylmuramate dehydrogenase (EC 1.3.1.98). Genes: murB (DIS07_09025, A0A2U2JAK6)
  UDP-N-acetyl-alpha-D-muramate + NADP(+) = UDP-N-acetyl-3-O-(1-carboxyvinyl)-alpha-D-glucosamine + NADPH + H(+) [RHEA:12248]
Member: glutamate racemase (EC 5.1.1.3). Genes: murI (DIS07_03350, A0A2U2JEX1)
  L-glutamate = D-glutamate [RHEA:12813]
Member: UDP-N-acetylmuramoyl-L-alanine--D-glutamate ligase (EC 6.3.2.9). Genes: murD (DIS07_14130, A0A2U2J721)
  UDP-N-acetyl-alpha-D-muramoyl-L-alanine + D-glutamate + ATP = UDP-N-acetyl-alpha-D-muramoyl-L-alanyl-D-glutamate + ADP + phosphate + H(+) [RHEA:16429]
Member: UDP-N-acetylglucosamine 1-carboxyvinyltransferase (EC 2.5.1.7). Genes: murA (DIS07_07565, A0A2U2J9T0)
  phosphoenolpyruvate + UDP-N-acetyl-alpha-D-glucosamine = UDP-N-acetyl-3-O-(1-carboxyvinyl)-alpha-D-glucosamine + phosphate [RHEA:18681]
Member: UDP-N-acetylmuramate--L-alanine ligase (EC 6.3.2.8). Genes: murC (DIS07_14145, A0A2U2J6Y6)
  UDP-N-acetyl-alpha-D-muramate + L-alanine + ATP = UDP-N-acetyl-alpha-D-muramoyl-L-alanine + ADP + phosphate + H(+) [RHEA:23372]
Member: UDP-N-acetylmuramoyl-L-alanyl-D-glutamate--2,6-diaminopimelate ligase (EC 6.3.2.13). Genes: murE (DIS07_14120, A0A2U2J6Z1)
  UDP-N-acetyl-alpha-D-muramoyl-L-alanyl-D-glutamate + meso-2,6-diaminopimelate + ATP = UDP-N-acetyl-alpha-D-muramoyl-L-alanyl-gamma-D-glutamyl-meso-2,6-diaminopimelate + ADP + phosphate + H(+) [RHEA:23676]
Member: UDP-N-acetylmuramoyl-tripeptide--D-alanyl-D-alanine ligase (EC 6.3.2.10). Genes: murF (DIS07_09565, A0A2U2JAU7)
  D-alanyl-D-alanine + UDP-N-acetyl-alpha-D-muramoyl-L-alanyl-gamma-D-glutamyl-meso-2,6-diaminopimelate + ATP = UDP-N-acetyl-alpha-D-muramoyl-L-alanyl-gamma-D-glutamyl-meso-2,6-diaminopimeloyl-D-alanyl-D-alanine + ADP + phosphate + H(+) [RHEA:28374]
Member: phospho-N-acetylmuramoyl-pentapeptide-transferase (EC 2.7.8.13). Genes: mraY (DIS07_14125, A0A2U2J737)
  UDP-N-acetyl-alpha-D-muramoyl-L-alanyl-gamma-D-glutamyl-meso-2,6-diaminopimeloyl-D-alanyl-D-alanine + di-trans,octa-cis-undecaprenyl phosphate = di-trans,octa-cis-undecaprenyl diphospho-N-acetyl-alpha-D-muramoyl-L-alanyl-D-glutamyl-meso-2,6-diaminopimeloyl-D-alanyl-D-alanine + UMP [RHEA:28386]
Member: undecaprenyldiphospho-muramoylpentapeptide beta-N-acetylglucosaminyltransferase (EC 2.4.1.227). Genes: murG (DIS07_14140, A0A2U2J6Y9)
  di-trans,octa-cis-undecaprenyl diphospho-N-acetyl-alpha-D-muramoyl-L-alanyl-D-glutamyl-meso-2,6-diaminopimeloyl-D-alanyl-D-alanine + UDP-N-acetyl-alpha-D-glucosamine = di-trans,octa-cis-undecaprenyl diphospho-[N-acetyl-alpha-D-glucosaminyl-(1->4)]-N-acetyl-alpha-D-muramoyl-L-alanyl-D-glutamyl-meso-2,6-diaminopimeloyl-D-alanyl-D-alanine + UDP + H(+) [RHEA:31227]
